Flavonoid biosynthesis - Lotus japonicus
KEGG pathway lja00941
Organism: Lotus japonicus (Eukaryotes > Plants > Eudicots > Pea family)
The steps and any description are KEGG's general ones. This genome's genes are matched to them by orthology.
Class: Metabolism > Biosynthesis of other secondary metabolites

Flavonoids are a major class of plant secondary metabolites that serves a multitude of functions including pigments and antioxidant activity. Flavonoids are synthesized from phenylpropanoid derivatives by condensation with malonyl-CoA. For example, condensation of p-coumaroyl-CoA (C6-C3) with three malonyl-CoA (C3) molecules results in naringenin chalcone with a diphenylpropane (C6-C3-C6) unit, which is converted to naringenin with the flavone (2-phenylchromen-4-one) backbone by conjugate ring closure. These and further modifications yield a variety of structural forms including chalcones, flavanones, dihyroflavonols, and flavans, anthocyanins, flavones and flavonols, and isoflavonoids.

## Flavonoid biosynthesis, naringenin => pelargonidin (module M00138, complete in this genome)
1) Naringenin => Dihydrokaempferol. Naringenin + 2-Oxoglutarate + Oxygen <=> Dihydrokaempferol + Succinate + CO2 (R02444, EC 1.14.11.9). Catalysed by naringenin 3-dioxygenase: Lj3g3v1487200.1, Lj4g3v1037630.1.
2) Dihydrokaempferol => cis-3,4-Leucopelargonidin. cis-3,4-Leucopelargonidin + NADP+ <=> Dihydrokaempferol + NADPH + H+ (R03123, EC 1.1.1.219). Catalysed by bifunctional dihydroflavonol 4-reductase/flavanone 4-reductase: Lj5g3v0108490.1, Lj5g3v0108500.1, Lj5g3v0108500.2, Lj5g3v0108500.3.
3) cis-3,4-Leucopelargonidin => Pelargonidin. cis-3,4-Leucopelargonidin + 2-Oxoglutarate + Oxygen <=> Pelargonidin + Succinate + CO2 + 2 H2O (R04276, EC 1.14.20.4). Catalysed by anthocyanidin synthase: Lj2g3v2002950.1, Lj4g3v1287330.1.

## Flavanone biosynthesis, p-coumaroyl-CoA => liquiritigenin (module M00940, complete in this genome)
1) p-Coumaroyl-CoA => Isoliquiritigenin. p-Coumaroyl-CoA + 3 Malonyl-CoA + NADPH + H+ <=> Isoliquiritigenin + 4 CoA + 3 CO2 + NADP+ + H2O (R06568, EC 2.3.1.170). Catalysed by chalcone synthase: Lj6g3v0933570.1, Lj1g3v2626180.1, Lj1g3v2626190.1, Lj1g3v2626200.1, Lj1g3v2626210.1, Lj1g3v3918040.1, Lj1g3v3918050.1, Lj0g3v0107259.1, Lj4g3v2574990.1, Lj2g3v2124320.1, Lj2g3v2124320.2, Lj2g3v2124310.1, Lj0g3v0129339.1, Lj1g3v0116650.1, Lj1g3v0116650.2, Lj1g3v0898770.1; chalcone reductase: Lj2g3v3339170.1, Lj0g3v0328299.1, Lj0g3v0328269.1, Lj2g3v3339360.1, Lj0g3v0001769.1, Lj0g3v0001739.1, Lj5g3v0529160.1.
2) Isoliquiritigenin <=> Liquiritigenin (R06556, EC 5.5.1.6). Catalysed by chalcone isomerase: Lj1g3v1168690.1, Lj5g3v2288860.1, Lj5g3v2288870.1, Lj5g3v2288880.1, Lj5g3v2288890.1, Lj5g3v2288900.1, Lj5g3v2288910.1.

## Further reactions
  Naringenin => Eriodictyol. Naringenin + [Reduced NADPH---hemoprotein reductase] + Oxygen <=> Eriodictyol + [Oxidized NADPH---hemoprotein reductase] + H2O (R02442, EC 1.14.14.81, 1.14.14.82). Catalysed by flavonoid 3'-monooxygenase: Lj1g3v2293820.1, Lj4g3v1708650.1, Lj4g3v2267360.1; flavonoid 3',5'-hydroxylase: Lj2g3v2084440.1, Lj0g3v0262779.1, Lj6g3v1008110.1.
  Luteolin => Tricetin. Luteolin + [Reduced NADPH---hemoprotein reductase] + Oxygen <=> Tricetin + [Oxidized NADPH---hemoprotein reductase] + H2O (R10260, EC 1.14.14.81). Catalysed by flavonoid 3',5'-hydroxylase: Lj2g3v2084440.1, Lj0g3v0262779.1, Lj6g3v1008110.1.
  Eriodictyol => Taxifolin. Eriodictyol + 2-Oxoglutarate + Oxygen <=> Taxifolin + Succinate + CO2 (R03640, EC 1.14.11.9). Catalysed by naringenin 3-dioxygenase: Lj3g3v1487200.1, Lj4g3v1037630.1.
  Taxifolin => Quercetin. Taxifolin + 2-Oxoglutarate + Oxygen <=> Quercetin + Succinate + CO2 + H2O (R02160, EC 1.14.20.6). Catalysed by flavonol synthase: Lj5g3v1865700.1, Lj1g3v0705350.1, Lj1g3v0775780.1, Lj1g3v1380920.1.
  Quercetin => Myricetin. Quercetin + [Reduced NADPH---hemoprotein reductase] + Oxygen <=> Myricetin + [Oxidized NADPH---hemoprotein reductase] + H2O (R10258, EC 1.14.14.81). Catalysed by flavonoid 3',5'-hydroxylase: Lj2g3v2084440.1, Lj0g3v0262779.1, Lj6g3v1008110.1.
  Taxifolin => Leucocyanidin. Leucocyanidin + NADP+ <=> Taxifolin + NADPH + H+ (R03636, EC 1.1.1.219). Catalysed by bifunctional dihydroflavonol 4-reductase/flavanone 4-reductase: Lj5g3v0108490.1, Lj5g3v0108500.1, Lj5g3v0108500.2, Lj5g3v0108500.3.
  Leucocyanidin => Cyanidin. Cyanidin + Succinate + CO2 + 2 H2O <=> Leucocyanidin + 2-Oxoglutarate + Oxygen + H+ (R05036, EC 1.14.20.4). Catalysed by anthocyanidin synthase: Lj2g3v2002950.1, Lj4g3v1287330.1.
  Cyanidin => (-)-Epicatechin. (-)-Epicatechin + 2 NADP+ <=> Cyanidin + 2 NADPH + H+ (R06542, EC 1.3.1.77). Catalysed by anthocyanidin reductase: Lj4g3v0423090.1.
  Leucocyanidin => Taxifolin. Leucocyanidin + 2-Oxoglutarate + Oxygen <=> Taxifolin + Succinate + CO2 + H2O (R05723, EC 1.14.20.4). Catalysed by anthocyanidin synthase: Lj2g3v2002950.1, Lj4g3v1287330.1.
  Taxifolin => Dihydromyricetin. Taxifolin + [Reduced NADPH---hemoprotein reductase] + Oxygen <=> Dihydromyricetin + [Oxidized NADPH---hemoprotein reductase] + H2O (R03639, EC 1.14.14.81). Catalysed by flavonoid 3',5'-hydroxylase: Lj2g3v2084440.1, Lj0g3v0262779.1, Lj6g3v1008110.1.
  Dihydromyricetin => Leucodelphinidin. Leucodelphinidin + NADP+ <=> Dihydromyricetin + NADPH + H+ (R05038, EC 1.1.1.219). Catalysed by bifunctional dihydroflavonol 4-reductase/flavanone 4-reductase: Lj5g3v0108490.1, Lj5g3v0108500.1, Lj5g3v0108500.2, Lj5g3v0108500.3.
  Leucodelphinidin => Delphinidin. Delphinidin + Succinate + CO2 + 2 H2O <=> Leucodelphinidin + 2-Oxoglutarate + Oxygen + H+ (R05037, EC 1.14.20.4). Catalysed by anthocyanidin synthase: Lj2g3v2002950.1, Lj4g3v1287330.1.
  Delphinidin => (-)-Epigallocatechin. (-)-Epigallocatechin + 2 NADP+ <=> Delphinidin + 2 NADPH + H+ (R06543, EC 1.3.1.77). Catalysed by anthocyanidin reductase: Lj4g3v0423090.1.
  Leucodelphinidin => (+)-Gallocatechin. Leucodelphinidin + NADPH + H+ <=> (+)-Gallocatechin + NADP+ + H2O (R06533, EC 1.17.1.3). Catalysed by leucoanthocyanidin reductase: Lj2g3v1172450.1.
  Dihydromyricetin => Myricetin. Dihydromyricetin + 2-Oxoglutarate + Oxygen <=> Myricetin + Succinate + CO2 + H2O (R06539, EC 1.14.20.6). Catalysed by flavonol synthase: Lj5g3v1865700.1, Lj1g3v0705350.1, Lj1g3v0775780.1, Lj1g3v1380920.1.
  Leucocyanidin => (+)-Catechin. Leucocyanidin + NADPH + H+ <=> (+)-Catechin + NADP+ + H2O (R06532, EC 1.17.1.3). Catalysed by leucoanthocyanidin reductase: Lj2g3v1172450.1.
  Eriodictyol => Luteoforol. Luteoforol + NADP+ <=> Eriodictyol + NADPH + H+ (R04901, EC 1.1.1.234). Catalysed by bifunctional dihydroflavonol 4-reductase/flavanone 4-reductase: Lj5g3v0108490.1, Lj5g3v0108500.1, Lj5g3v0108500.2, Lj5g3v0108500.3.
  Eriodictyol => Pentahydroxyflavanone. Eriodictyol + [Reduced NADPH---hemoprotein reductase] + Oxygen <=> Pentahydroxyflavanone + [Oxidized NADPH---hemoprotein reductase] + H2O (R04902, EC 1.14.14.81). Catalysed by flavonoid 3',5'-hydroxylase: Lj2g3v2084440.1, Lj0g3v0262779.1, Lj6g3v1008110.1.
  Pentahydroxyflavanone => Dihydromyricetin. Pentahydroxyflavanone + 2-Oxoglutarate + Oxygen <=> Dihydromyricetin + Succinate + CO2 (R05039, EC 1.14.11.9). Catalysed by naringenin 3-dioxygenase: Lj3g3v1487200.1, Lj4g3v1037630.1.
  Apigenin => Luteolin. Apigenin + [Reduced NADPH---hemoprotein reductase] + Oxygen <=> Luteolin + [Oxidized NADPH---hemoprotein reductase] + H2O (R06537, EC 1.14.14.81, 1.14.14.82). Catalysed by flavonoid 3'-monooxygenase: Lj1g3v2293820.1, Lj4g3v1708650.1, Lj4g3v2267360.1; flavonoid 3',5'-hydroxylase: Lj2g3v2084440.1, Lj0g3v0262779.1, Lj6g3v1008110.1.
  Naringenin => Apiforol. Naringenin + NADPH + H+ <=> Apiforol + NADP+ (R06610, EC 1.1.1.234). Catalysed by bifunctional dihydroflavonol 4-reductase/flavanone 4-reductase: Lj5g3v0108490.1, Lj5g3v0108500.1, Lj5g3v0108500.2, Lj5g3v0108500.3.
  Dihydrokaempferol => Taxifolin. Dihydrokaempferol + [Reduced NADPH---hemoprotein reductase] + Oxygen <=> Taxifolin + [Oxidized NADPH---hemoprotein reductase] + H2O (R03124, EC 1.14.14.81, 1.14.14.82). Catalysed by flavonoid 3'-monooxygenase: Lj1g3v2293820.1, Lj4g3v1708650.1, Lj4g3v2267360.1; flavonoid 3',5'-hydroxylase: Lj2g3v2084440.1, Lj0g3v0262779.1, Lj6g3v1008110.1.
  Dihydrokaempferol => Kaempferol. Dihydrokaempferol + 2-Oxoglutarate + Oxygen <=> Kaempferol + Succinate + CO2 + H2O (R03126, EC 1.14.20.6). Catalysed by flavonol synthase: Lj5g3v1865700.1, Lj1g3v0705350.1, Lj1g3v0775780.1, Lj1g3v1380920.1.
  Kaempferol => Quercetin. Kaempferol + [Reduced NADPH---hemoprotein reductase] + Oxygen <=> Quercetin + [Oxidized NADPH---hemoprotein reductase] + H2O (R06538, EC 1.14.14.81, 1.14.14.82). Catalysed by flavonoid 3'-monooxygenase: Lj1g3v2293820.1, Lj4g3v1708650.1, Lj4g3v2267360.1; flavonoid 3',5'-hydroxylase: Lj2g3v2084440.1, Lj0g3v0262779.1, Lj6g3v1008110.1.
  cis-3,4-Leucopelargonidin => Dihydrokaempferol. cis-3,4-Leucopelargonidin + 2-Oxoglutarate + Oxygen <=> Dihydrokaempferol + Succinate + CO2 + H2O (R06540, EC 1.14.20.4). Catalysed by anthocyanidin synthase: Lj2g3v2002950.1, Lj4g3v1287330.1.
  cis-3,4-Leucopelargonidin => Afzelechin. cis-3,4-Leucopelargonidin + NADPH + H+ <=> Afzelechin + NADP+ + H2O (R06615, EC 1.17.1.3). Catalysed by leucoanthocyanidin reductase: Lj2g3v1172450.1.
  Pelargonidin => (-)-Epiafzelechin. (-)-Epiafzelechin + 2 NADP+ <=> Pelargonidin + 2 NADPH + H+ (R06541, EC 1.3.1.77). Catalysed by anthocyanidin reductase: Lj4g3v0423090.1.
  p-Coumaroyl-CoA => Naringenin chalcone. p-Coumaroyl-CoA + 3 Malonyl-CoA <=> Naringenin chalcone + 4 CoA + 3 CO2 (R01613, EC 2.3.1.74). Catalysed by chalcone synthase: Lj6g3v0933570.1, Lj1g3v2626180.1, Lj1g3v2626190.1, Lj1g3v2626200.1, Lj1g3v2626210.1, Lj1g3v3918040.1, Lj1g3v3918050.1, Lj0g3v0107259.1, Lj4g3v2574990.1, Lj2g3v2124320.1, Lj2g3v2124320.2, Lj2g3v2124310.1, Lj0g3v0129339.1, Lj1g3v0116650.1, Lj1g3v0116650.2, Lj1g3v0898770.1.
  Naringenin chalcone => Naringenin. Naringenin <=> Naringenin chalcone (R02446, EC 5.5.1.6). Catalysed by chalcone isomerase: Lj1g3v1168690.1, Lj5g3v2288860.1, Lj5g3v2288870.1, Lj5g3v2288880.1, Lj5g3v2288890.1, Lj5g3v2288900.1, Lj5g3v2288910.1.
  p-Coumaroyl-CoA => 4-Coumaroylshikimate. p-Coumaroyl-CoA + Shikimate <=> CoA + 4-Coumaroylshikimate (R02416, EC 2.3.1.133). Catalysed by shikimate O-hydroxycinnamoyltransferase: Lj0g3v0148449.1, Lj0g3v0268589.1, Lj0g3v0269129.1, Lj0g3v0105869.1, Lj0g3v0105869.2, Lj0g3v0105999.1, Lj0g3v0201439.1, Lj0g3v0152749.1, Lj1g3v3944840.1, Lj3g3v0002140.1, Lj3g3v0002140.2, Lj0g3v0204519.1, Lj0g3v0348259.1, Lj0g3v0348269.1, Lj1g3v3975480.1, Lj1g3v3975490.1, Lj1g3v3975510.1, Lj1g3v3975520.1, Lj1g3v3975530.1, Lj0g3v0274409.1, Lj0g3v0277259.1, Lj0g3v0333909.1, Lj5g3v1811220.1, Lj6g3v1008090.1.
  4-Coumaroylshikimate => 5-O-Caffeoylshikimic acid. 4-Coumaroylshikimate + [Reduced NADPH---hemoprotein reductase] + Oxygen <=> 5-O-Caffeoylshikimic acid + [Oxidized NADPH---hemoprotein reductase] + H2O (R06582, EC 1.14.14.96). Catalysed by 5-O-(4-coumaroyl)-D-quinate 3'-monooxygenase: Lj1g3v4081860.1.
  5-O-Caffeoylshikimic acid => Caffeoyl-CoA. 5-O-Caffeoylshikimic acid + CoA <=> Caffeoyl-CoA + Shikimate (R07433, EC 2.3.1.133). Catalysed by shikimate O-hydroxycinnamoyltransferase: Lj0g3v0148449.1, Lj0g3v0268589.1, Lj0g3v0269129.1, Lj0g3v0105869.1, Lj0g3v0105869.2, Lj0g3v0105999.1, Lj0g3v0201439.1, Lj0g3v0152749.1, Lj1g3v3944840.1, Lj3g3v0002140.1, Lj3g3v0002140.2, Lj0g3v0204519.1, Lj0g3v0348259.1, Lj0g3v0348269.1, Lj1g3v3975480.1, Lj1g3v3975490.1, Lj1g3v3975510.1, Lj1g3v3975520.1, Lj1g3v3975530.1, Lj0g3v0274409.1, Lj0g3v0277259.1, Lj0g3v0333909.1, Lj5g3v1811220.1, Lj6g3v1008090.1.
  Caffeoyl-CoA => Feruloyl-CoA. S-Adenosyl-L-methionine + Caffeoyl-CoA <=> S-Adenosyl-L-homocysteine + Feruloyl-CoA (R01942, EC 2.1.1.104). Catalysed by caffeoyl-CoA O-methyltransferase: Lj4g3v0620190.1, Lj2g3v0908550.1, Lj2g3v0908550.2, Lj0g3v0063289.1, Lj0g3v0201419.1, Lj4g3v3019450.1, Lj4g3v3019450.3, Lj0g3v0259989.1.
  Feruloyl-CoA => Homoeriodictyol chalcone. Feruloyl-CoA + 3 Malonyl-CoA <=> Homoeriodictyol chalcone + 4 CoA + 3 CO2 (R07989, EC 2.3.1.74). Catalysed by chalcone synthase: Lj6g3v0933570.1, Lj1g3v2626180.1, Lj1g3v2626190.1, Lj1g3v2626200.1, Lj1g3v2626210.1, Lj1g3v3918040.1, Lj1g3v3918050.1, Lj0g3v0107259.1, Lj4g3v2574990.1, Lj2g3v2124320.1, Lj2g3v2124320.2, Lj2g3v2124310.1, Lj0g3v0129339.1, Lj1g3v0116650.1, Lj1g3v0116650.2, Lj1g3v0898770.1.
  Caffeoyl-CoA => Eriodictyol chalcone. Caffeoyl-CoA + 3 Malonyl-CoA <=> Eriodictyol chalcone + 4 CoA + 3 CO2 (R07988, EC 2.3.1.74). Catalysed by chalcone synthase: Lj6g3v0933570.1, Lj1g3v2626180.1, Lj1g3v2626190.1, Lj1g3v2626200.1, Lj1g3v2626210.1, Lj1g3v3918040.1, Lj1g3v3918050.1, Lj0g3v0107259.1, Lj4g3v2574990.1, Lj2g3v2124320.1, Lj2g3v2124320.2, Lj2g3v2124310.1, Lj0g3v0129339.1, Lj1g3v0116650.1, Lj1g3v0116650.2, Lj1g3v0898770.1.
  p-Coumaroyl-CoA => p-Coumaroyl quinic acid. p-Coumaroyl-CoA + Quinate <=> CoA + p-Coumaroyl quinic acid (R07432, EC 2.3.1.133). Catalysed by shikimate O-hydroxycinnamoyltransferase: Lj0g3v0148449.1, Lj0g3v0268589.1, Lj0g3v0269129.1, Lj0g3v0105869.1, Lj0g3v0105869.2, Lj0g3v0105999.1, Lj0g3v0201439.1, Lj0g3v0152749.1, Lj1g3v3944840.1, Lj3g3v0002140.1, Lj3g3v0002140.2, Lj0g3v0204519.1, Lj0g3v0348259.1, Lj0g3v0348269.1, Lj1g3v3975480.1, Lj1g3v3975490.1, Lj1g3v3975510.1, Lj1g3v3975520.1, Lj1g3v3975530.1, Lj0g3v0274409.1, Lj0g3v0277259.1, Lj0g3v0333909.1, Lj5g3v1811220.1, Lj6g3v1008090.1.
  p-Coumaroyl quinic acid => Chlorogenate. p-Coumaroyl quinic acid + [Reduced NADPH---hemoprotein reductase] + Oxygen <=> Chlorogenate + [Oxidized NADPH---hemoprotein reductase] + H2O (R04342, EC 1.14.14.96). Catalysed by 5-O-(4-coumaroyl)-D-quinate 3'-monooxygenase: Lj1g3v4081860.1.
  Chlorogenate => Caffeoyl-CoA. Caffeoyl-CoA + Quinate <=> CoA + Chlorogenate (R01945, EC 2.3.1.133). Catalysed by shikimate O-hydroxycinnamoyltransferase: Lj0g3v0148449.1, Lj0g3v0268589.1, Lj0g3v0269129.1, Lj0g3v0105869.1, Lj0g3v0105869.2, Lj0g3v0105999.1, Lj0g3v0201439.1, Lj0g3v0152749.1, Lj1g3v3944840.1, Lj3g3v0002140.1, Lj3g3v0002140.2, Lj0g3v0204519.1, Lj0g3v0348259.1, Lj0g3v0348269.1, Lj1g3v3975480.1, Lj1g3v3975490.1, Lj1g3v3975510.1, Lj1g3v3975520.1, Lj1g3v3975530.1, Lj0g3v0274409.1, Lj0g3v0277259.1, Lj0g3v0333909.1, Lj5g3v1811220.1, Lj6g3v1008090.1.
  Dihydro-4-coumaroyl-CoA => Phloretin. Dihydro-4-coumaroyl-CoA + 3 Malonyl-CoA <=> Phloretin + 4 CoA + 3 CO2 (R12117, EC 2.3.1.74). Catalysed by chalcone synthase: Lj6g3v0933570.1, Lj1g3v2626180.1, Lj1g3v2626190.1, Lj1g3v2626200.1, Lj1g3v2626210.1, Lj1g3v3918040.1, Lj1g3v3918050.1, Lj0g3v0107259.1, Lj4g3v2574990.1, Lj2g3v2124320.1, Lj2g3v2124320.2, Lj2g3v2124310.1, Lj0g3v0129339.1, Lj1g3v0116650.1, Lj1g3v0116650.2, Lj1g3v0898770.1.
  Phloretin => Phlorizin. UDP-glucose + Phloretin <=> UDP + Phlorizin (R12088, EC 2.4.1.357). Catalysed by phlorizin synthase: Lj0g3v0272789.1, Lj0g3v0272789.2.
  Butein <=> Butin (R07995, EC 5.5.1.6). Catalysed by chalcone isomerase: Lj1g3v1168690.1, Lj5g3v2288860.1, Lj5g3v2288870.1, Lj5g3v2288880.1, Lj5g3v2288890.1, Lj5g3v2288900.1, Lj5g3v2288910.1.
  Butin => Fustin. Butin + 2-Oxoglutarate + Oxygen <=> Fustin + Succinate + CO2 (R07997, EC 1.14.11.9). Catalysed by naringenin 3-dioxygenase: Lj3g3v1487200.1, Lj4g3v1037630.1.
  Fustin => Fisetinidol-4beta-ol. Fisetinidol-4beta-ol + NADP+ <=> Fustin + NADPH + H+ (R07999, EC 1.1.1.219). Catalysed by bifunctional dihydroflavonol 4-reductase/flavanone 4-reductase: Lj5g3v0108490.1, Lj5g3v0108500.1, Lj5g3v0108500.2, Lj5g3v0108500.3.
  Liquiritigenin => Garbanzol. Liquiritigenin + 2-Oxoglutarate + Oxygen <=> Garbanzol + Succinate + CO2 (R07996, EC 1.14.11.9). Catalysed by naringenin 3-dioxygenase: Lj3g3v1487200.1, Lj4g3v1037630.1.
  Garbanzol => 5-Deoxyleucopelargonidin. 5-Deoxyleucopelargonidin + NADP+ <=> Garbanzol + NADPH + H+ (R07998, EC 1.1.1.219). Catalysed by bifunctional dihydroflavonol 4-reductase/flavanone 4-reductase: Lj5g3v0108490.1, Lj5g3v0108500.1, Lj5g3v0108500.2, Lj5g3v0108500.3.
  Garbanzol => Fustin. Garbanzol + [Reduced NADPH---hemoprotein reductase] + Oxygen <=> Fustin + [Oxidized NADPH---hemoprotein reductase] + H2O (R08032, EC 1.14.14.82). Catalysed by flavonoid 3'-monooxygenase: Lj1g3v2293820.1, Lj4g3v1708650.1, Lj4g3v2267360.1.
  Liquiritigenin => Butin. Liquiritigenin + [Reduced NADPH---hemoprotein reductase] + Oxygen <=> Butin + [Oxidized NADPH---hemoprotein reductase] + H2O (R08002, EC 1.14.14.82). Catalysed by flavonoid 3'-monooxygenase: Lj1g3v2293820.1, Lj4g3v1708650.1, Lj4g3v2267360.1.
  Cinnamoyl-CoA => Pinocembrin chalcone. Cinnamoyl-CoA + 3 Malonyl-CoA <=> Pinocembrin chalcone + 4 CoA + 3 CO2 (R07987, EC 2.3.1.74). Catalysed by chalcone synthase: Lj6g3v0933570.1, Lj1g3v2626180.1, Lj1g3v2626190.1, Lj1g3v2626200.1, Lj1g3v2626210.1, Lj1g3v3918040.1, Lj1g3v3918050.1, Lj0g3v0107259.1, Lj4g3v2574990.1, Lj2g3v2124320.1, Lj2g3v2124320.2, Lj2g3v2124310.1, Lj0g3v0129339.1, Lj1g3v0116650.1, Lj1g3v0116650.2, Lj1g3v0898770.1.
  Pinocembrin chalcone <=> Pinocembrin (R07990, EC 5.5.1.6). Catalysed by chalcone isomerase: Lj1g3v1168690.1, Lj5g3v2288860.1, Lj5g3v2288870.1, Lj5g3v2288880.1, Lj5g3v2288890.1, Lj5g3v2288900.1, Lj5g3v2288910.1.
  Pinocembrin => Pinobanksin. Pinocembrin + 2-Oxoglutarate + Oxygen <=> Pinobanksin + Succinate + CO2 (R07993, EC 1.14.11.9). Catalysed by naringenin 3-dioxygenase: Lj3g3v1487200.1, Lj4g3v1037630.1.
  Pinobanksin => Galangin. Pinobanksin + 2-Oxoglutarate + Oxygen <=> Galangin + Succinate + CO2 + H2O (R08082, EC 1.14.20.6). Catalysed by flavonol synthase: Lj5g3v1865700.1, Lj1g3v0705350.1, Lj1g3v0775780.1, Lj1g3v1380920.1.
  Cinnamoyl-CoA => p-Coumaroyl-CoA. Cinnamoyl-CoA + [Reduced NADPH---hemoprotein reductase] + Oxygen <=> p-Coumaroyl-CoA + [Oxidized NADPH---hemoprotein reductase] + H2O (R08815, EC 1.14.14.91). Catalysed by trans-cinnamate 4-monooxygenase: Lj0g3v0343649.1, Lj0g3v0153609.1, Lj5g3v2166250.1, Lj5g3v2216160.1, Lj6g3v0351660.1.

## Modules complete in this genome
  Flavanone biosynthesis, phenylalanine => naringenin (M00137)
  Flavonoid biosynthesis, naringenin => pelargonidin (M00138)
  Flavanone biosynthesis, p-coumaroyl-CoA => liquiritigenin (M00940)
